Protein biosynthesis > ribosome biogenesis > small ribosomal subunit (SSU) > SSU proteome > component RPS3
Gossypium hirsutum, MapMan bin assignment (PLAZA 5.0)

Identifier: 17.1.3.1.3
Parent bin: Protein biosynthesis > ribosome biogenesis > small ribosomal subunit (SSU) > SSU proteome

Genes assigned to this bin (6):
- Gohir.D05G040700
- Gohir.D07G013900
- Gohir.A07G014300
- Gohir.A05G032866
- Gohir.A05G039200
- Gohir.D05G034300
